Pathway: Monobactam biosynthesis - Corynebacterium choanae
KEGG pathway ccho00261
Organism: Corynebacterium choanae (Prokaryotes > Bacteria > Actinomycetota > Corynebacterium)
Projected from a reference pathway through KEGG orthologs, so not all of it need apply to this organism.
Class: Metabolism > Biosynthesis of other secondary metabolites

Reactions
* L-Aspartate => 4-Phospho-L-aspartate. ATP + L-Aspartate <=> ADP + 4-Phospho-L-aspartate (R00480, EC 2.7.2.4). Catalysed by aspartate kinase: lysC (CCHOA_11080).
* Pyruvate + L-Aspartate 4-semialdehyde => (2S,4S)-4-Hydroxy-2,3,4,5-tetrahydrodipicolinate. L-Aspartate 4-semialdehyde + Pyruvate <=> (2S,4S)-4-Hydroxy-2,3,4,5-tetrahydrodipicolinate + H2O (R10147, EC 4.3.3.7). Catalysed by 4-hydroxy-tetrahydrodipicolinate synthase: dapA (CCHOA_07045), yagE (CCHOA_11335).
* (2S,4S)-4-Hydroxy-2,3,4,5-tetrahydrodipicolinate => 2,3,4,5-Tetrahydrodipicolinate. 2,3,4,5-Tetrahydrodipicolinate + NAD+ + H2O <=> (2S,4S)-4-Hydroxy-2,3,4,5-tetrahydrodipicolinate + NADH + H+ (R04198, EC 1.17.1.8). Catalysed by 4-hydroxy-tetrahydrodipicolinate reductase: dapB (CCHOA_07055).
* (2S,4S)-4-Hydroxy-2,3,4,5-tetrahydrodipicolinate => 2,3,4,5-Tetrahydrodipicolinate. 2,3,4,5-Tetrahydrodipicolinate + NADP+ + H2O <=> (2S,4S)-4-Hydroxy-2,3,4,5-tetrahydrodipicolinate + NADPH + H+ (R04199, EC 1.17.1.8). Catalysed by 4-hydroxy-tetrahydrodipicolinate reductase: dapB.

Other genes on the map
* asd (CCHOA_11070): Aspartate-semialdehyde dehydrogenase [K00133; EC 1.2.1.11]
